EMBL GEMs Arthrobacter rhombi B Ar 00 02: Transport
Organism: Arthrobacter rhombi B Ar 00 02
72 reactions and 74 genes.
The model file names no subsystems; reactions are grouped by the subsystem or pathway that their identifiers have in BiGG, VMH, KEGG or MetaCyc, so a group may be only a fragment of its pathway.

- H+ [extracellular space] + 2-Phosphoglycolate [extracellular space] <=> 2-Phosphoglycolate [cytosol] + H+ [cytosol]. 2 Phosphoglycolate transport inout via proton symport, no gene assigned.
- Acetyl-cystine-bimane [cytosol] <=> Acetyl-cystine-bimane [extracellular space]. ACYSBMNt, no gene assigned.
- L-Arabinose [extracellular space] + H+ [extracellular space] <=> L-Arabinose [cytosol] + H+ [cytosol]. L-arabinose transport via proton symport, encoded by WP_086994256.1.
- L-Asparagine [extracellular space] + H+ [extracellular space] <=> L-Asparagine [cytosol] + H+ [cytosol]. L asparagine reversible transport via proton symport, no gene assigned.
- Bimane [cytosol] <=> Bimane [extracellular space]. BMNt, no gene assigned.
- ATP [cytosol] + Cadmium [cytosol] + H2O [cytosol] => ADP [cytosol] + H+ [cytosol] + Phosphate [cytosol] + Cadmium [extracellular space]. Cadmium transport out via ABC system (EC 3.6.3.46), encoded by WP_086996139.1 or WP_086996194.1 or WP_086999424.1.
- ATP [cytosol] + H2O [cytosol] + Choline [extracellular space] => ADP [cytosol] + Choline [cytosol] + H+ [cytosol] + Phosphate [cytosol]. Choline transport via ABC system, encoded by WP_086999512.1 and WP_086999514.1 and WP_086999516.1 and WP_086999518.1.
- Calcium [extracellular space] + Citrate [extracellular space] + H+ [extracellular space] => Calcium [cytosol] + Citrate [cytosol] + H+ [cytosol]. Citrate transport in via Ca complex, no gene assigned.
- H+ [cytosol] + 2 Chloride [extracellular space] <=> 2 Chloride [cytosol] + H+ [extracellular space]. Chloride transport via proton antiport (2:1) (periplasm), no gene assigned.
- Co2+ [cytosol] <=> Co2+ [extracellular space]. Cobalt (Co+2) transport via diffusion (extracellular to cytoplasm), encoded by WP_087000101.1.
- Cytidine [extracellular space] + H+ [extracellular space] => Cytidine [cytosol] + H+ [cytosol]. Cytidine transport in via proton symport, no gene assigned.
- H+ [extracellular space] + Diacetyl [cytosol] => H+ [cytosol] + Diacetyl [extracellular space]. Diacetyl transport out via proton antiport, no gene assigned.
- D-Alanine [extracellular space] + H+ [extracellular space] <=> D-Alanine [cytosol] + H+ [cytosol]. D-alanine transport via proton symport, encoded by WP_086997403.1 or WP_087000665.1.
- ATP [cytosol] + H2O [cytosol] + Cys-Gly [extracellular space] => ADP [cytosol] + Cys-Gly [cytosol] + H+ [cytosol] + Phosphate [cytosol]. Dipeptide transport via ABC system  cgly, encoded by WP_086994815.1 and WP_086994888.1 and WP_086996000.1 and WP_086999579.1.
- H+ [extracellular space] + D-Serine [extracellular space] <=> H+ [cytosol] + D-Serine [cytosol]. D-serine transport via proton symport, encoded by WP_086997403.1.
- ATP [cytosol] + H2O [cytosol] + Fe2+ [extracellular space] => ADP [cytosol] + Fe2+ [cytosol] + H+ [cytosol] + Phosphate [cytosol]. Iron (II) transport via ABC system, encoded by WP_086996930.1 or (WP_086994253.1 and WP_086995604.1 and WP_086995607.1).
- Fe3+ [extracellular space] => Fe3+ [cytosol]. Ferric iron uptake, plasma membrane, encoded by WP_086999062.1 and WP_086999065.1 and WP_086999089.1.
- H+ [extracellular space] + Folate [extracellular space] <=> H+ [cytosol] + Folate [cytosol]. Folate transport via proton simport, no gene assigned.
- Phosphoenolpyruvate [cytosol] + D-Fructose [extracellular space] => D-Fructose 1-phosphate [cytosol] + Pyruvate [cytosol]. D-fructose transport via PEP:Pyr PTS, encoded by WP_086995360.1 or WP_086999476.1.
- D-Fructose [periplasm] + H+ [periplasm] => D-Fructose [cytosol] + H+ [cytosol]. D-fructose transport in via proton symport (periplasm), encoded by WP_086993730.1.
- Fumarate [extracellular space] + H+ [extracellular space] <=> Fumarate [cytosol] + H+ [cytosol]. Fumarate reversible transport via symport, encoded by WP_087000605.1.
- D-Galactose [extracellular space] + H+ [extracellular space] => D-Galactose [cytosol] + H+ [cytosol]. D galactose transport in via proton symport, encoded by WP_086994256.1.
- ATP [cytosol] + H2O [cytosol] + D-Glucose [extracellular space] => ADP [cytosol] + D-Glucose [cytosol] + H+ [cytosol] + Phosphate [cytosol]. D-glucose transport via ABC system (EC 3.6.3.17), encoded by WP_087000195.1 and WP_087000197.1 and WP_087000221.1.
- H+ [extracellular space] + D Gluconate [extracellular space] => H+ [cytosol] + D Gluconate [cytosol]. D gluconate transport via proton symport, encoded by WP_086994050.1.
- D-Gluconate [extracellular space] + H+ [extracellular space] <=> D-Gluconate [cytosol] + H+ [cytosol]. D-gluconate transport via proton symport, reversible, encoded by WP_086994050.1.
- ATP [cytosol] + H2O [cytosol] + L-Glutamine [extracellular space] => ADP [cytosol] + L-Glutamine [cytosol] + H+ [cytosol] + Phosphate [cytosol]. L-glutamine transport via ABC system (EC 3.6.3.21), encoded by WP_086999600.1 and WP_086999603.1 and WP_086999605.1 and WP_087000823.1.
- ATP [cytosol] + H2O [cytosol] + L-Glutamate [extracellular space] => ADP [cytosol] + L-Glutamate [cytosol] + H+ [cytosol] + Phosphate [cytosol]. L-glutamate transport via ABC system (EC 3.6.3.21), encoded by WP_086998049.1 and WP_087000821.1.
- L-Glutamate [extracellular space] + H+ [extracellular space] <=> L-Glutamate [cytosol] + H+ [cytosol]. L glutamate transport via proton symport  reversible, encoded by WP_087000605.1.
- L-Glutamate [extracellular space] + Sodium [extracellular space] => L-Glutamate [cytosol] + Sodium [cytosol]. Na+/glutamate symport, encoded by WP_086999310.1 or WP_087000605.1.
- ATP [cytosol] + H2O [cytosol] + Glycine betaine [extracellular space] => ADP [cytosol] + Glycine betaine [cytosol] + H+ [cytosol] + Phosphate [cytosol]. Glycine betaine transport via ABC system, encoded by (WP_086994002.1 and WP_086994004.1 and WP_086994007.1) or (WP_086999512.1 and WP_086999514.1 and WP_086999516.1 and WP_086999518.1).
- Glycine betaine [extracellular space] + H+ [extracellular space] <=> Glycine betaine [cytosol] + H+ [cytosol]. Glycine betaine transport via proton symport, reversible, encoded by WP_086994295.1 or WP_086995721.1 or WP_086998570.1.
- Glycerol [extracellular space] => Glycerol [cytosol]. Glycerol transport via uniport (facilitated diffusion), encoded by WP_087000721.1.
- H+ [periplasm] + Hexadecanoate (n-C16:0) [periplasm] => H+ [cytosol] + Hexadecanoate (n-C16:0) [cytosol]. Hexadecanoate transport via proton symport, encoded by WP_087001297.1.
- ATP [cytosol] + H2O [cytosol] + Hexanesulfonate [extracellular space] => ADP [cytosol] + H+ [cytosol] + Phosphate [cytosol] + Hexanesulfonate [cytosol]. Hexanesulfonate transport via ABC system, no gene assigned.
- Hg2+ [extracellular space] <=> Hg2+ [cytosol]. Mercury transport, encoded by WP_086996696.1.
- H+ [extracellular space] + L-Histidine [extracellular space] <=> H+ [cytosol] + L-Histidine [cytosol]. L histidine reversible transport via proton symport, encoded by WP_086996937.1.
- H+ [extracellular space] + Myo-Inositol [extracellular space] <=> H+ [cytosol] + Myo-Inositol [cytosol]. Inositol transport in via proton symport, encoded by WP_086994256.1.
- L-Lysine [cytosol] + H+ [extracellular space] => H+ [cytosol] + L-Lysine [extracellular space]. L lysine transport out via proton antiport reversible, encoded by WP_086994460.1.
- H+ [extracellular space] + L-Malate [extracellular space] <=> H+ [cytosol] + L-Malate [cytosol]. L malate reversible transport via proton symport, encoded by WP_087000605.1.
- ATP [cytosol] + H2O [cytosol] + Maltose [extracellular space] => ADP [cytosol] + H+ [cytosol] + Maltose [cytosol] + Phosphate [cytosol]. Maltose transport via ABC system (EC 3.6.3.19), encoded by WP_087000195.1 and WP_087000197.1 and WP_087000221.1.
- ATP [cytosol] + H2O [cytosol] + Maltoheptaose [extracellular space] => ADP [cytosol] + H+ [cytosol] + Maltoheptaose [cytosol] + Phosphate [cytosol]. MALTHPabc, encoded by WP_087000195.1 and WP_087000197.1 and WP_087000221.1.
- ATP [cytosol] + H2O [cytosol] + L-Methionine [extracellular space] => ADP [cytosol] + H+ [cytosol] + L-Methionine [cytosol] + Phosphate [cytosol]. L-methionine transport via ABC system, encoded by WP_086999665.1 and WP_086999667.1 and WP_086999669.1.
- Magnesium [extracellular space] => Magnesium [cytosol]. Magnesium transport in/out via permease (no H+), encoded by WP_086999620.1 or WP_087000101.1.
- H+ [extracellular space] + Mn2+ [extracellular space] => H+ [cytosol] + Mn2+ [cytosol]. Manganese transport in via proton symport, encoded by WP_086995159.1.
- Sodium [cytosol] + 2 H+ [extracellular space] => 2 H+ [cytosol] + Sodium [extracellular space]. Sodium proton antiporter (H:NA is 2), encoded by WP_087000575.1.
- ATP [cytosol] + H2O [cytosol] + Nickel [extracellular space] => ADP [cytosol] + H+ [cytosol] + Nickel [cytosol] + Phosphate [cytosol]. Nickel transport via ABC system (EC 3.6.3.24), encoded by WP_086996431.1 and WP_086999577.1 and WP_086999973.1.
- H+ [extracellular space] + Nitrite [extracellular space] <=> H+ [cytosol] + Nitrite [cytosol]. Nitrite transport in via proton symport, reversible, no gene assigned.
- H+ [periplasm] + Undecaprenyl diphosphate galactose-rhamnose-mannose-abequose-acetyl [cytosol] => H+ [cytosol] + Undecaprenyl diphosphate galactose-rhamnose-mannose-abequose-acetyl [periplasm]. O-antigen unit (O5) translocase, no gene assigned.
- Undecaprenyl diphosphate galactose-rhamnose-mannose-abequose-acetyl [periplasm] => Undecaprenyl diphosphate galactose-rhamnose-mannose-abequose-acetyl [extracellular space]. O-antigen unit (O5) translocase, no gene assigned.
- ATP [cytosol] + H2O [cytosol] + Phosphate [extracellular space] => ADP [cytosol] + H+ [cytosol] + 2 Phosphate [cytosol]. Phosphate transport via ABC system (EC 3.6.3.27), encoded by WP_086997601.1.
- ATP [cytosol] + H2O [cytosol] + L-Proline [extracellular space] => ADP [cytosol] + H+ [cytosol] + Phosphate [cytosol] + L-Proline [cytosol]. L-proline transport via ABC system, encoded by (WP_086994002.1 and WP_086994004.1 and WP_086994007.1) or (WP_086999512.1 and WP_086999514.1 and WP_086999516.1 and WP_086999518.1).
- H+ [extracellular space] + Raffinose [extracellular space] => H+ [cytosol] + Raffinose [cytosol]. Raffinose transport in via proton symport, no gene assigned.
- ATP [cytosol] + H2O [cytosol] + D-Ribose [extracellular space] => ADP [cytosol] + H+ [cytosol] + Phosphate [cytosol] + D-Ribose [cytosol]. D-ribose transport via ABC system (EC 3.6.3.17), encoded by WP_087000195.1 and WP_087000197.1 and WP_087000221.1.
- H+ [extracellular space] + L-Serine [extracellular space] <=> H+ [cytosol] + L-Serine [cytosol]. L serine reversible transport via proton symport, encoded by WP_087000270.1.
- H+ [extracellular space] + Shikimate [extracellular space] <=> H+ [cytosol] + Shikimate [cytosol]. SKMt2, encoded by WP_086998443.1.
- H+ [extracellular space] + Sulfate [extracellular space] => H+ [cytosol] + Sulfate [cytosol]. Sulfate transport in via proton symport, encoded by WP_086995620.1 or WP_086999028.1.
- ATP [cytosol] + H2O [cytosol] + Spermidine [extracellular space] => ADP [cytosol] + H+ [cytosol] + Phosphate [cytosol] + Spermidine [cytosol]. Spermidine transport via ABC system (EC 3.6.3.31), no gene assigned.
- Sulfur [extracellular space] <=> Sulfur [cytosol]. Sulfur diffusion, spontaneous (no gene).
- H+ [extracellular space] + Thymidine [extracellular space] => H+ [cytosol] + Thymidine [cytosol]. Thymidine transport in via proton symport, no gene assigned.
- H+ [extracellular space] + L-Threonine [extracellular space] <=> H+ [cytosol] + L-Threonine [cytosol]. L threonine reversible transport via proton symport, encoded by WP_086995895.1.
- ATP [cytosol] + H2O [cytosol] + Trehalose [extracellular space] => ADP [cytosol] + H+ [cytosol] + Phosphate [cytosol] + Trehalose [cytosol]. Trehalose  transport via ABC system, encoded by WP_087000195.1 and WP_087000197.1 and WP_087000221.1.
- H+ [extracellular space] + Uracil [extracellular space] => H+ [cytosol] + Uracil [cytosol]. Uracil transport in via proton symport, encoded by WP_086994020.1.
- H+ [extracellular space] + Urate [extracellular space] <=> H+ [cytosol] + Urate [cytosol]. Urate permease, no gene assigned.
- H+ [extracellular space] + Xanthine [extracellular space] => H+ [cytosol] + Xanthine [cytosol]. Xanthine transport in via proton symport, encoded by WP_086993922.1 or WP_086999138.1.
- ATP [cytosol] + H2O [cytosol] + D-Xylose [extracellular space] => ADP [cytosol] + H+ [cytosol] + Phosphate [cytosol] + D-Xylose [cytosol]. D-xylose transport via ABC system, encoded by (WP_086999412.1 and WP_086999414.1 and WP_086999416.1) or (WP_087000195.1 and WP_087000197.1 and WP_087000221.1).
- H+ [extracellular space] + D-Xylose [extracellular space] => H+ [cytosol] + D-Xylose [cytosol]. D-xylose transport in via proton symport, encoded by WP_086994256.1.
- Cadmium [cytosol] + H+ [extracellular space] + Potassium [extracellular space] => H+ [cytosol] + Potassium [cytosol] + Cadmium [extracellular space]. Cadminum transport out via antiport, encoded by WP_086995464.1.
- Potassium [cytosol] + Sodium [extracellular space] => Sodium [cytosol] + Potassium [extracellular space]. NAKtr, encoded by WP_087001260.1.
- Zinc [cytosol] + H+ [extracellular space] + Potassium [extracellular space] => H+ [cytosol] + Potassium [cytosol] + Zinc [extracellular space]. Zinc transport out via antiport, encoded by WP_086995464.1.
- Citrate [extracellular space] + H+ [extracellular space] + Zinc [extracellular space] => Citrate [cytosol] + H+ [cytosol] + Zinc [cytosol]. Citrate transport in via Zn complex, no gene assigned.
- ATP [cytosol] + H2O [cytosol] + Cu2+ [extracellular space] => ADP [cytosol] + Cu2+ [cytosol] + H+ [cytosol] + Phosphate [cytosol]. Copper transport via ABC system (EC 3.6.3.4), encoded by WP_086996700.1.
- ATP [cytosol] + Cu2+ [cytosol] + H2O [cytosol] => ADP [cytosol] + H+ [cytosol] + Phosphate [cytosol] + Cu2+ [extracellular space]. Copper export via ATPase (EC 3.6.3.4), encoded by WP_086996133.1 or WP_086996142.1 or WP_086996700.1.

Genes: WP_086994256.1, WP_086996139.1, WP_086996194.1, WP_086999424.1, WP_086995464.1, WP_086999512.1, WP_086999514.1, WP_086999516.1, WP_086999518.1, WP_087000101.1, WP_086996700.1, WP_086996133.1, WP_086996142.1, WP_086997403.1, WP_087000665.1, WP_086994815.1, WP_086994888.1, WP_086996000.1, WP_086999579.1, WP_086996930.1, WP_086994253.1, WP_086995604.1, WP_086995607.1, WP_086999062.1, WP_086999065.1, WP_086999089.1, WP_086995360.1, WP_086999476.1, WP_086993730.1, WP_087000605.1, WP_087000195.1, WP_087000197.1, WP_087000221.1, WP_086994050.1, WP_086999600.1, WP_086999603.1, WP_086999605.1, WP_087000823.1, WP_086998049.1, WP_087000821.1, WP_086999310.1, WP_086994002.1, WP_086994004.1, WP_086994007.1, WP_086994295.1, WP_086995721.1, WP_086998570.1, WP_087000721.1, WP_087001297.1, WP_086996696.1, WP_086996937.1, WP_086994460.1, WP_086999665.1, WP_086999667.1, WP_086999669.1, WP_086999620.1, WP_086995159.1, WP_087001260.1, WP_087000575.1, WP_086996431.1, WP_086999577.1, WP_086999973.1, WP_086997601.1, WP_087000270.1, WP_086998443.1, WP_086995620.1, WP_086999028.1, WP_086995895.1, WP_086994020.1, WP_086993922.1, WP_086999138.1, WP_086999412.1, WP_086999414.1, WP_086999416.1